A KEGG organism pathway
Organism: Corynebacterium urogenitale (Prokaryotes > Bacteria > Actinomycetota > Corynebacterium)
Genes are placed on KEGG's reference pathway by orthology. The organism may not use every step.

## Genes
- trpE (CUROG_04095): Anthranilate synthase component 1 [K01657; EC 4.1.3.27]
- aroG (CUROG_03760): Phospho-2-dehydro-3-deoxyheptonate aldolase AroG [K01626; EC 2.5.1.54]
- CUROG_03245: Long-chain-fatty-acid--CoA ligase FadD15 [K01897; EC 6.2.1.3]
- fadD (CUROG_09355): Long-chain-fatty-acid--CoA ligase [K01897; EC 6.2.1.3]
- lcfB5 (CUROG_10180): Long-chain-fatty-acid--CoA ligase [K01897; EC 6.2.1.3]
- crp (CUROG_09725): cAMP receptor protein [K10914]
- ribD (CUROG_05135): Riboflavin biosynthesis protein RibD [K11752; EC 3.5.4.26, 1.1.1.193]
- oppA (CUROG_02950): Oligopeptide-binding protein OppA precursor [K15580]
- dppB (CUROG_02955): Dipeptide transport system permease protein DppB [K15581]
- oppC (CUROG_02960): Oligopeptide transport system permease protein OppC [K15582]
- gsiA (CUROG_02965): Glutathione import ATP-binding protein GsiA [K10823, K15583]
- CUROG_05340: putative monoacyl phosphatidylinositol tetramannoside-binding protein LpqW precursor [K02035]
- misCB (CUROG_00835): Membrane protein insertase MisCB precursor [K03217]
- yidC (CUROG_10525): Membrane protein insertase YidC [K03217]
- bprV (CUROG_05940): Extracellular basic protease precursor [K14645; EC 3.4.21.-]
- CUROG_09015: preprotein translocase subunit SecE [K03073]
- CUROG_05070: preprotein translocase subunit SecG [K03075]
- CUROG_08710: preprotein translocase subunit SecY [K03076]
- CUROG_05355: preprotein translocase subunit YajC [K03210]
- CUROG_04615: preprotein translocase subunit SecA [K03070; EC 7.4.2.8]
- CUROG_08000: preprotein translocase subunit SecA [K03070; EC 7.4.2.8]
- ftsY (CUROG_06165): Signal recognition particle receptor FtsY [K03110]
- ffh (CUROG_06155): Signal recognition particle protein [K03106; EC 3.6.5.4]

Name of this pathway: Quorum sensing - Corynebacterium urogenitale
KEGG pathway cuo02024
Class: Cellular Processes > Cellular community - prokaryotes
